# Pyrimidine metabolism - Diaphorobacter limosus
KEGG pathway dls00240
Organism: Diaphorobacter limosus (Prokaryotes > Bacteria > Betaproteobacteria > Diaphorobacter)
The steps and any description are KEGG's general ones. This genome's genes are matched to them by orthology.
Class: Metabolism > Nucleotide metabolism

Pyrimidine deoxyribonucleotide biosynthesis, UDP => dTTP (module M00938, complete in this genome):
1) UDP => dUDP. dUDP + Thioredoxin disulfide + H2O <=> Thioredoxin + UDP (R02018, EC 1.17.4.1). Catalysed by ribonucleoside-diphosphate reductase alpha chain: P4826_09210, P4826_10880; ribonucleoside-diphosphate reductase beta chain: P4826_09215.
2) dUDP <=> dUTP. ATP + dUDP <=> ADP + dUTP (R02331, EC 2.7.4.6). Catalysed by nucleoside-diphosphate kinase: ndk (P4826_00085).
3) dUTP => dUMP. dUTP + H2O <=> dUMP + Diphosphate (R02100, EC 3.6.1.23). Catalysed by dUTP diphosphatase: dut (P4826_17845).
4) dUMP => dTMP. dUMP + 5,10-Methylenetetrahydrofolate <=> Dihydrofolate + dTMP (R02101, EC 2.1.1.45). Catalysed by thymidylate synthase: P4826_00320.
5) dTMP => dTDP. ATP + dTMP <=> ADP + dTDP (R02094, EC 2.7.4.9). Catalysed by dTMP kinase: tmk (P4826_04735).
6) dTDP <=> dTTP. ATP + dTDP <=> ADP + dTTP (R02093, EC 2.7.4.6). Catalysed by nucleoside-diphosphate kinase: ndk.

Pyrimidine ribonucleotide biosynthesis, UMP => UDP/UTP,CDP/CTP (module M00052, complete in this genome):
1) UMP <=> UDP. ATP + UMP <=> ADP + UDP (R00158, EC 2.7.4.22). Catalysed by uridylate kinase: pyrH (P4826_01530).
2) UDP <=> UTP. ATP + UDP <=> ADP + UTP (R00156, EC 2.7.4.6). Catalysed by nucleoside-diphosphate kinase: ndk.
3) UTP => CTP. ATP + UTP + Ammonia <=> ADP + Orthophosphate + CTP (R00571, EC 6.3.4.2). Catalysed by CTP synthase: P4826_17830. Alternatively: ATP + UTP + L-Glutamine + H2O <=> ADP + Orthophosphate + CTP + L-Glutamate (R00573, EC 6.3.4.2). Catalysed by CTP synthase: P4826_17830.
4) CTP <=> CDP. ATP + CDP <=> ADP + CTP (R00570, EC 2.7.4.6). Catalysed by nucleoside-diphosphate kinase: ndk.

Deoxyribonucleotide biosynthesis, ADP/GDP/CDP/UDP => dATP/dGTP/dCTP/dUTP (module M00053, complete in this genome):
1) ADP => dADP. dADP + Thioredoxin disulfide + H2O <=> Thioredoxin + ADP (R02017, EC 1.17.4.1). Catalysed by ribonucleoside-diphosphate reductase alpha chain: P4826_09210, P4826_10880; ribonucleoside-diphosphate reductase beta chain: P4826_09215.
2) dADP => dATP. ATP + dADP <=> ADP + dATP (R01137, EC 2.7.4.6). Catalysed by nucleoside-diphosphate kinase: ndk.
3) New starting compound: GDP => dGDP. dGDP + Thioredoxin disulfide + H2O <=> GDP + Thioredoxin (R02019, EC 1.17.4.1). Catalysed by ribonucleoside-diphosphate reductase alpha chain: P4826_09210, P4826_10880; ribonucleoside-diphosphate reductase beta chain: P4826_09215.
4) dGDP => dGTP. ATP + dGDP <=> ADP + dGTP (R01857, EC 2.7.4.6). Catalysed by nucleoside-diphosphate kinase: ndk.
5) New starting compound: CDP => dCDP. dCDP + Thioredoxin disulfide + H2O <=> Thioredoxin + CDP (R02024, EC 1.17.4.1). Catalysed by ribonucleoside-diphosphate reductase alpha chain: P4826_09210, P4826_10880; ribonucleoside-diphosphate reductase beta chain: P4826_09215.
6) dCDP <=> dCTP. ATP + dCDP <=> ADP + dCTP (R02326, EC 2.7.4.6). Catalysed by nucleoside-diphosphate kinase: ndk.
7) New starting compound: UDP => dUDP. Reaction R02018 (P4826_09210, P4826_10880, P4826_09215), as in step 1 of module M00938.
8) dUDP <=> dUTP. Reaction R02331 (ndk), as in step 2 of module M00938.

De novo pyrimidine biosynthesis, glutamine (+ PRPP) => UMP (module M00051, partly present):
1) L-Glutamine => Carbamoyl phosphate. 2 ATP + L-Glutamine + HCO3- + H2O <=> 2 ADP + Orthophosphate + L-Glutamate + Carbamoyl phosphate (R00575, EC 6.3.5.5). Catalysed by carbamoyl-phosphate synthase large subunit: carB (P4826_02945); carbamoyl-phosphate synthase small subunit: carA (P4826_02940).
2) Carbamoyl phosphate => N-Carbamoyl-L-aspartate. Carbamoyl phosphate + L-Aspartate <=> Orthophosphate + N-Carbamoyl-L-aspartate (R01397, EC 2.1.3.2). Catalysed by aspartate carbamoyltransferase catalytic subunit: P4826_08995.
3) N-Carbamoyl-L-aspartate <=> (S)-Dihydroorotate. (S)-Dihydroorotate + H2O <=> N-Carbamoyl-L-aspartate (R01993, EC 3.5.2.3). Catalysed by dihydroorotase: P4826_08990, pyrC (P4826_09655).
4) (S)-Dihydroorotate <=> Orotate. (S)-Dihydroorotate + Quinone <=> Orotate + Hydroquinone (R01868, EC 1.3.5.2). Catalysed by dihydroorotate dehydrogenase: P4826_04370, P4826_10525.
5) Orotate + 5-Phospho-alpha-D-ribose 1-diphosphate <=> Orotidine 5'-phosphate. Orotidine 5'-phosphate + Diphosphate <=> Orotate + 5-Phospho-alpha-D-ribose 1-diphosphate (R01870, EC 2.4.2.10). Catalysed by orotate phosphoribosyltransferase: pyrE (P4826_11515).
6) Orotidine 5'-phosphate => UMP. Orotidine 5'-phosphate <=> UMP + CO2 (R00965, EC 4.1.1.23). Catalysed by orotidine-5'-phosphate decarboxylase: pyrF (P4826_13675).

Further reactions:
- 3-Ureidopropionate => beta-Alanine. 3-Ureidopropionate + H2O <=> beta-Alanine + CO2 + Ammonia (R00905, EC 3.5.1.6). Catalysed by beta-ureidopropionase / N-carbamoyl-L-amino-acid hydrolase: uraD (P4826_07325), P4826_13295.
- (R)-3-Ureidoisobutyrate => (R)-3-Amino-2-methylpropanoate. (R)-3-Ureidoisobutyrate + H2O <=> (R)-3-Amino-2-methylpropanoate + CO2 + Ammonia (R04666, EC 3.5.1.6). Catalysed by beta-ureidopropionase / N-carbamoyl-L-amino-acid hydrolase: uraD, P4826_13295.
- Uracil => UMP. UMP + Diphosphate <=> Uracil + 5-Phospho-alpha-D-ribose 1-diphosphate (R00966, EC 2.4.2.9). Catalysed by uracil phosphoribosyltransferase: upp (P4826_05980); pyrimidine operon attenuation protein / uracil phosphoribosyltransferase: pyrR (P4826_09000).
- UMP => Uridine. UMP + H2O <=> Uridine + Orthophosphate (R00963, EC 3.1.3.5). Catalysed by 5'-nucleotidase: P4826_16400; 5'/3'-nucleotidase: surE (P4826_00055).
- Uridine <=> Uracil. Uridine + Orthophosphate <=> Uracil + alpha-D-Ribose 1-phosphate (R01876, EC 2.4.2.2). Catalysed by purine/pyrimidine-nucleoside phosphorylase: P4826_01765.
- dUMP => dUDP. ATP + dUMP <=> ADP + dUDP (R02098, EC 2.7.4.9). Catalysed by dTMP kinase: tmk.
- dUMP => Deoxyuridine. dUMP + H2O <=> Deoxyuridine + Orthophosphate (R02102, EC 3.1.3.5). Catalysed by 5'-nucleotidase: P4826_16400; 5'/3'-nucleotidase: surE.
- dTMP => Thymidine. dTMP + H2O <=> Thymidine + Orthophosphate (R01569, EC 3.1.3.5). Catalysed by 5'-nucleotidase: P4826_16400; 5'/3'-nucleotidase: surE.
- Thymidine <=> Thymine + 2-Deoxy-D-ribose 1-phosphate. Thymidine + Orthophosphate <=> Thymine + 2-Deoxy-D-ribose 1-phosphate (R01570, EC 2.4.2.2). Catalysed by purine/pyrimidine-nucleoside phosphorylase: P4826_01765.
- dTTP => dTMP. dTTP + H2O <=> dTMP + Diphosphate (R11323, EC 3.6.1.-). Catalysed by nucleoside triphosphate pyrophosphatase: P4826_05940.
- UTP => UMP. UTP + H2O <=> UMP + Diphosphate (R00662, EC 3.6.1.-). Catalysed by nucleoside triphosphate pyrophosphatase: P4826_05940.
- CTP => CMP. CTP + H2O <=> CMP + Diphosphate (R00515, EC 3.6.1.-). Catalysed by nucleoside triphosphate pyrophosphatase: P4826_05940.
- Cytosine <=> Cytidine. Cytidine + Orthophosphate <=> Cytosine + alpha-D-Ribose 1-phosphate (R02296, EC 2.4.2.2). Catalysed by purine/pyrimidine-nucleoside phosphorylase: P4826_01765.
- CMP => Cytidine. CMP + H2O <=> Cytidine + Orthophosphate (R00511, EC 3.1.3.5). Catalysed by 5'-nucleotidase: P4826_16400; 5'/3'-nucleotidase: surE.
- dCMP => Deoxycytidine. dCMP + H2O <=> Deoxycytidine + Orthophosphate (R01664, EC 3.1.3.5). Catalysed by 5'-nucleotidase: P4826_16400; 5'/3'-nucleotidase: surE.
- 2'-Deoxy-5-hydroxymethylcytidine-5'-diphosphate => 2'-Deoxy-5-hydroxymethylcytidine-5'-triphosphate. 2'-Deoxy-5-hydroxymethylcytidine-5'-diphosphate + ATP <=> 2'-Deoxy-5-hydroxymethylcytidine-5'-triphosphate + ADP (R00139, EC 2.7.4.6). Catalysed by nucleoside-diphosphate kinase: ndk.
- dCTP => dUTP. dCTP + H2O <=> dUTP + Ammonia (R02325, EC 3.5.4.13). Catalysed by dCTP deaminase: dcd (P4826_07235).
- 3'-UMP => Uridine. 3'-UMP + H2O <=> Uridine + Orthophosphate (R01877, EC 3.1.3.6). Catalysed by 5'/3'-nucleotidase: surE.
- 3'-CMP => Cytidine. 3'-CMP + H2O <=> Cytidine + Orthophosphate (R02370, EC 3.1.3.6). Catalysed by 5'/3'-nucleotidase: surE.

Modules complete in this genome:
- Pyrimidine ribonucleotide biosynthesis, UMP => UDP/UTP,CDP/CTP (M00052)
- Deoxyribonucleotide biosynthesis, ADP/GDP/CDP/UDP => dATP/dGTP/dCTP/dUTP (M00053)
- Pyrimidine deoxyribonucleotide biosynthesis, UDP => dTTP (M00938)
